Photosynthesis > photophosphorylation > chlororespiration > NADH dehydrogenase-like (NDH) complex > assembly and maintenance
Magnolia biondii, MapMan bin assignment (PLAZA 5.0)

Identifier: 1.1.8.1.6
Parent bin: Photosynthesis > photophosphorylation > chlororespiration > NADH dehydrogenase-like (NDH) complex
Child terms with annotated genes: Photosynthesis > photophosphorylation > chlororespiration > NADH dehydrogenase-like (NDH) complex > assembly and maintenance > ndhA-specific mRNA splicing factor (1); Photosynthesis > photophosphorylation > chlororespiration > NADH dehydrogenase-like (NDH) complex > assembly and maintenance > assembly factor (CRR9) (1); Photosynthesis > photophosphorylation > chlororespiration > NADH dehydrogenase-like (NDH) complex > assembly and maintenance > assembly factor (PQL3) (1); Photosynthesis > photophosphorylation > chlororespiration > NADH dehydrogenase-like (NDH) complex > assembly and maintenance > Cpn60 chaperonin heterodimer (2); Photosynthesis > photophosphorylation > chlororespiration > NADH dehydrogenase-like (NDH) complex > assembly and maintenance > assembly factor (CRR1) (8); Photosynthesis > photophosphorylation > chlororespiration > NADH dehydrogenase-like (NDH) complex > assembly and maintenance > assembly factor (CRR3) (1); Photosynthesis > photophosphorylation > chlororespiration > NADH dehydrogenase-like (NDH) complex > assembly and maintenance > assembly factor (CRR6) (1); Photosynthesis > photophosphorylation > chlororespiration > NADH dehydrogenase-like (NDH) complex > assembly and maintenance > assembly factor (CRR7) (2); Photosynthesis > photophosphorylation > chlororespiration > NADH dehydrogenase-like (NDH) complex > assembly and maintenance > assembly factor (CRR41) (1); Photosynthesis > photophosphorylation > chlororespiration > NADH dehydrogenase-like (NDH) complex > assembly and maintenance > assembly factor (CRR42) (1)

Photosynthesis > photophosphorylation > chlororespiration > NADH dehydrogenase-like (NDH) complex > assembly and maintenance > ndhA-specific mRNA splicing factor (1):
- MBI18_g11481_MAGBIO

Photosynthesis > photophosphorylation > chlororespiration > NADH dehydrogenase-like (NDH) complex > assembly and maintenance > assembly factor (CRR9) (1):
MBI18_g27684_MAGBIO

Photosynthesis > photophosphorylation > chlororespiration > NADH dehydrogenase-like (NDH) complex > assembly and maintenance > assembly factor (PQL3) (1):
MBI06_g15669_MAGBIO

Photosynthesis > photophosphorylation > chlororespiration > NADH dehydrogenase-like (NDH) complex > assembly and maintenance > Cpn60 chaperonin heterodimer (2):
MBI18_g11483_MAGBIO MBI01_g33726_MAGBIO

Photosynthesis > photophosphorylation > chlororespiration > NADH dehydrogenase-like (NDH) complex > assembly and maintenance > assembly factor (CRR1) (8):
MBI18_g28463_MAGBIO, MBI12_g29760_MAGBIO, MBI08_g23116_MAGBIO, MBI18_g06814_MAGBIO, MBI09_g40772_MAGBIO, MBI18_g34964_MAGBIO, MBI18_g40469_MAGBIO, MBI12_g45864_MAGBIO

Photosynthesis > photophosphorylation > chlororespiration > NADH dehydrogenase-like (NDH) complex > assembly and maintenance > assembly factor (CRR3) (1):
MBI16_g06252_MAGBIO

Photosynthesis > photophosphorylation > chlororespiration > NADH dehydrogenase-like (NDH) complex > assembly and maintenance > assembly factor (CRR6) (1):
MBI14_g03617_MAGBIO

Photosynthesis > photophosphorylation > chlororespiration > NADH dehydrogenase-like (NDH) complex > assembly and maintenance > assembly factor (CRR7) (2):
MBI16_g10827_MAGBIO, MBI19_g17444_MAGBIO

Photosynthesis > photophosphorylation > chlororespiration > NADH dehydrogenase-like (NDH) complex > assembly and maintenance > assembly factor (CRR41) (1):
- MBI12_g14496_MAGBIO

Photosynthesis > photophosphorylation > chlororespiration > NADH dehydrogenase-like (NDH) complex > assembly and maintenance > assembly factor (CRR42) (1):
MBI11_g25049_MAGBIO
